Oxidative phosphorylation in Luteitalea pratensis

Class: Energy metabolism. Proteins placed by automatic annotation (unreviewed entries).

Member: cytochrome-c oxidase (EC 7.1.1.9). Genes: caaA (LuPra_00387, A0A143PG23)
  4 Fe(II)-[cytochrome c] + O2 + 8 H(+)(in) = 4 Fe(III)-[cytochrome c] + 2 H2O + 4 H(+)(out) [RHEA:11436]
